Succinyl-CoA degradation in Verticillium longisporum

Class: Ketone metabolism. Proteins placed by automatic annotation (unreviewed entries).

Sub-pathway: acetoacetyl-CoA from succinyl-CoA
Step 1 of 1: 3-oxoacid CoA-transferase (EC 2.8.3.5). Genes: BN1708_009258 (A0A0G4KFT6), BN1708_002933 (A0A0G4L406), BN1708_006118 (A0A0G4MHH4)
  a 3-oxo acid + succinyl-CoA = a 3-oxoacyl-CoA + succinate [RHEA:24564]
